Oxidative phosphorylation in Aeromicrobium erythreum

Class: Energy metabolism. Proteins placed by automatic annotation (unreviewed entries).

Member: cytochrome-c oxidase (EC 7.1.1.9). Genes: AERYTH_10750 (A0A0U4BB86)
  4 Fe(II)-[cytochrome c] + O2 + 8 H(+)(in) = 4 Fe(III)-[cytochrome c] + 2 H2O + 4 H(+)(out) [RHEA:11436]
